Alginate biosynthesis in Photorhabdus luminescens

Class: Glycan biosynthesis. Proteins placed by automatic annotation (unreviewed entries).

Other members. Genes: SAMN02982990_03825 (A0A1G5RCC8)
